UDP-alpha-D-xylose biosynthesis in Moorena bouillonii PNG

Class: Nucleotide-sugar biosynthesis. Proteins placed by automatic annotation (unreviewed entries).

Other members. Genes: BJP37_12190 (A0A1U7N147)
